Gluconeogenesis in Clarias magur

Class: Carbohydrate biosynthesis. Proteins placed by automatic annotation (unreviewed entries).

Member: triose-phosphate isomerase (EC 5.3.1.1); methylglyoxal synthase (EC 4.2.3.3). Genes: tpi1b (DAT39_005786, A0A8J4UUU0)
  D-glyceraldehyde 3-phosphate = dihydroxyacetone phosphate [RHEA:18585]
  dihydroxyacetone phosphate = methylglyoxal + phosphate [RHEA:17937]
Other members. Genes: g6pc3 (DAT39_022340, A0A8J4TMV5), pck2 (DAT39_006313, A0A8J4U1K4)
